Pathway: Biosynthesis of various plant secondary metabolites - Frederiksenia canicola
KEGG pathway fcl00999
Organism: Frederiksenia canicola (Prokaryotes > Bacteria > other Gammaproteobacteria > Frederiksenia)
Genes are placed on KEGG's reference pathway by orthology. The organism may not use every step.
Class: Metabolism > Biosynthesis of other secondary metabolites

Reactions:
  L-Methionine => S-Adenosyl-L-methionine. Orthophosphate + Diphosphate + S-Adenosyl-L-methionine <=> ATP + L-Methionine + H2O (R00177, EC 2.5.1.6). Catalysed by S-adenosylmethionine synthetase: A4G17_06300.
  3-Dehydroshikimate => 3,5-Dehydroshikimate. 3-Dehydroshikimate + NADP+ <=> 3,5-Dehydroshikimate + NADPH + H+ (R12885, EC 1.1.1.25). Catalysed by shikimate dehydrogenase: A4G17_05020.
